# Cysteine and methionine metabolism - Cryptotermes secundus (drywood termite)
KEGG pathway csec00270
Organism: Cryptotermes secundus (drywood termite) (Eukaryotes > Animals > Insects > other Insecta)
The steps and any description are KEGG's general ones. This genome's genes are matched to them by orthology.
Class: Metabolism > Amino acid metabolism

Cysteine and methionine are sulfur-containing amino acids. Cysteine is synthesized from serine through different pathways in different organism groups. In bacteria and plants, cysteine is converted from serine (via acetylserine) by transfer of hydrogen sulfide. In animals, methionine-derived homocysteine is used as sulfur source and its condensation product with serine (cystathionine) is converted to cysteine. Cysteine is metabolized to pyruvate in multiple routes. Methionine is an essential amino acid, which animals cannot synthesize. In bacteria and plants, methionine is synthesized from aspartate. S-Adenosylmethionine (SAM), synthesized from methionine and ATP, is a methyl group donor in many important transfer reactions including DNA methylation for regulation of gene expression. SAM may also be used to regenerate methionine in the methionine salvage pathway.

[Methionine degradation (module M00035, complete in this genome)]
1. L-Methionine => S-Adenosyl-L-methionine. Orthophosphate + Diphosphate + S-Adenosyl-L-methionine <=> ATP + L-Methionine + H2O (R00177, EC 2.5.1.6). Catalysed by S-adenosylmethionine synthetase: 111868636, Sam-S (111875516).
2. S-Adenosyl-L-methionine => S-Adenosyl-L-homocysteine. S-Adenosyl-L-methionine + DNA cytosine <=> S-Adenosyl-L-homocysteine + 5-Methylcytosine in DNA (R04858, EC 2.1.1.37). Catalysed by DNA (cytosine-5)-methyltransferase 1: 111866393; DNA (cytosine-5)-methyltransferase 3B: 111863707.
3. S-Adenosyl-L-homocysteine => L-Homocysteine. S-Adenosyl-L-homocysteine + H2O <=> Adenosine + L-Homocysteine (R00192, EC 3.13.2.1). Catalysed by adenosylhomocysteinase: 111863411, Ahcy (111869883).
4. L-Serine + L-Homocysteine => L-Cystathionine. L-Serine + L-Homocysteine <=> L-Cystathionine + H2O (R01290, EC 4.2.1.22). Catalysed by cystathionine beta-synthase: 111870467.

[Methionine salvage pathway (module M00034, partly present)]
1. L-Methionine => S-Adenosyl-L-methionine. Reaction R00177 (111868636, Sam-S), as in step 1 of module M00035.
2. S-Adenosyl-L-methionine => S-Adenosylmethioninamine. S-Adenosyl-L-methionine + H+ <=> S-Adenosylmethioninamine + CO2 (R00178, EC 4.1.1.50). Catalysed by S-adenosylmethionine decarboxylase: SamDC (111869667).
3. S-Adenosylmethioninamine => 5'-Methylthioadenosine. S-Adenosylmethioninamine + Putrescine <=> 5'-Methylthioadenosine + Spermidine (R01920, EC 2.5.1.16). Catalysed by spermidine synthase: SpdS (111865379).
4. 5'-Methylthioadenosine => 5-Methylthio-D-ribose. Reaction R01401. No gene is listed for this step.
5. 5-Methylthio-D-ribose => S-Methyl-5-thio-D-ribose 1-phosphate. Reaction R04143. No gene is listed for this step.
  Alternative to steps 4-5: 5'-Methylthioadenosine => S-Methyl-5-thio-D-ribose 1-phosphate. 5'-Methylthioadenosine + Orthophosphate <=> Adenine + S-Methyl-5-thio-D-ribose 1-phosphate (R01402, EC 2.4.2.28). Catalysed by 5'-methylthioadenosine phosphorylase: 111875686.
6. S-Methyl-5-thio-D-ribose 1-phosphate <=> S-Methyl-5-thio-D-ribulose 1-phosphate (R04420, EC 5.3.1.23). Catalysed by methylthioribose-1-phosphate isomerase: 111861649.
7. S-Methyl-5-thio-D-ribulose 1-phosphate => 2,3-Diketo-5-methylthiopentyl-1-phosphate. S-Methyl-5-thio-D-ribulose 1-phosphate <=> 2,3-Diketo-5-methylthiopentyl-1-phosphate + H2O (R07392, EC 4.2.1.109). Catalysed by methylthioribulose-1-phosphate dehydratase: 111861839.
8. 2,3-Diketo-5-methylthiopentyl-1-phosphate => 2-Hydroxy-3-keto-5-methylthiopentenyl-1-phosphate. Reaction R07393. No gene is listed for this step.
9. 2-Hydroxy-3-keto-5-methylthiopentenyl-1-phosphate => 1,2-Dihydroxy-5-(methylthio)pent-1-en-3-one. Reaction R07394. No gene is listed for this step.
10. 1,2-Dihydroxy-5-(methylthio)pent-1-en-3-one => 4-Methylthio-2-oxobutanoic acid. Reaction R07364. No gene is listed for this step.
11. 4-Methylthio-2-oxobutanoic acid => L-Methionine. 4-Methylthio-2-oxobutanoic acid + L-Glutamate <=> L-Methionine + 2-Oxoglutarate (R07396, EC 2.6.1.5). Catalysed by tyrosine aminotransferase: Tat (111863805).

[Further reactions]
  L-Cystathionine => L-Homocysteine. L-Cystathionine + H2O <=> L-Homocysteine + Ammonia + Pyruvate (R01286, EC 4.4.1.13). Catalysed by kynurenine---oxoglutarate transaminase / cysteine-S-conjugate beta-lyase / glutamine---phenylpyruvate transaminase: Kyat (111870631).
  L-Cystathionine <=> L-Cysteine. L-Cystathionine + H2O <=> L-Cysteine + Ammonia + 2-Oxobutanoate (R01001, EC 4.4.1.1). Catalysed by cystathionine gamma-lyase: Cth (111868437), 111872528.
  S-Adenosyl-L-methionine => S-Adenosyl-L-homocysteine. S-Adenosyl-L-methionine + Glycine <=> S-Adenosyl-L-homocysteine + Sarcosine (R00367, EC 2.1.1.20). Catalysed by glycine N-methyltransferase: 111874971.
  S-Adenosylmethioninamine => 5'-Methylthioadenosine. S-Adenosylmethioninamine + Spermidine <=> 5'-Methylthioadenosine + Spermine (R02869, EC 2.5.1.22). Catalysed by spermine synthase: Sms (111869314).
  L-Homocysteine => L-Methionine. S-Methyl-L-methionine + L-Homocysteine <=> 2 L-Methionine (R11063, EC 2.1.1.10). Catalysed by homocysteine S-methyltransferase: 111865931, 111873585.
  2-Oxobutanoate <=> (S)-2-Aminobutanoate. (S)-2-Aminobutanoate + 2-Oxoglutarate <=> 2-Oxobutanoate + L-Glutamate (R10991, EC 2.6.1.42). Catalysed by branched-chain amino acid aminotransferase: Bcat (111871012).
  (S)-2-Aminobutanoate => gamma-L-Glutamyl-L-2-aminobutyrate. ATP + L-Glutamate + (S)-2-Aminobutanoate <=> ADP + Orthophosphate + gamma-L-Glutamyl-L-2-aminobutyrate (R10993, EC 6.3.2.2). Catalysed by glutamate---cysteine ligase catalytic subunit: Gclc (111874447); glutamate---cysteine ligase regulatory subunit: Gclm (111873245).
  gamma-L-Glutamyl-L-2-aminobutyrate => Ophthalmate. ATP + gamma-L-Glutamyl-L-2-aminobutyrate + Glycine <=> ADP + Orthophosphate + Ophthalmate (R10994, EC 6.3.2.3). Catalysed by glutathione synthase: 111866031.
  2-Oxobutanoate <=> (S)-2-Aminobutanoate. L-Alanine + 2-Oxobutanoate <=> Pyruvate + (S)-2-Aminobutanoate (R10992, EC 2.6.1.44). Catalysed by alanine-glyoxylate transaminase / (R)-3-amino-2-methylpropionate-pyruvate transaminase: 111866740.
  L-Cysteine <=> Pyruvate. L-Cysteine + H2O <=> Hydrogen sulfide + Pyruvate + Ammonia (R00782, EC 4.4.1.1, 4.4.1.13). Catalysed by kynurenine---oxoglutarate transaminase / cysteine-S-conjugate beta-lyase / glutamine---phenylpyruvate transaminase: Kyat; cystathionine gamma-lyase: Cth, 111872528.
  L-Cysteine => 3-Sulfino-L-alanine. L-Cysteine + Oxygen <=> 3-Sulfino-L-alanine (R00893, EC 1.13.11.20). Catalysed by cysteine dioxygenase: 111864365.
  3-Sulfino-L-alanine => 3-Sulfinylpyruvate. 3-Sulfino-L-alanine + 2-Oxoglutarate <=> 3-Sulfinylpyruvate + L-Glutamate (R02619, EC 2.6.1.1). Catalysed by aspartate aminotransferase, cytoplasmic: Got1 (111869275), 111869278; aspartate aminotransferase, mitochondrial: Got2 (111868579).
  Mercaptopyruvate => 3-Mercaptolactate. 3-Mercaptolactate + NAD+ <=> Mercaptopyruvate + NADH + H+ (R03104, EC 1.1.1.27). Catalysed by L-lactate dehydrogenase: 111873930.
  L-Cysteine <=> Mercaptopyruvate. L-Cysteine + 2-Oxoglutarate <=> Mercaptopyruvate + Glutamate (R00896, EC 2.6.1.1). Catalysed by aspartate aminotransferase, cytoplasmic: Got1, 111869278; aspartate aminotransferase, mitochondrial: Got2.
  L-Cysteate <=> 3-Sulfopyruvate. L-Cysteate + 2-Oxoglutarate <=> 3-Sulfopyruvate + L-Glutamate (R02433, EC 2.6.1.1). Catalysed by aspartate aminotransferase, cytoplasmic: Got1, 111869278; aspartate aminotransferase, mitochondrial: Got2.
  L-Cystine => Thiocysteine. L-Cystine + H2O <=> Pyruvate + Ammonia + Thiocysteine (R02408, EC 4.4.1.1, 4.4.1.13). Catalysed by kynurenine---oxoglutarate transaminase / cysteine-S-conjugate beta-lyase / glutamine---phenylpyruvate transaminase: Kyat; cystathionine gamma-lyase: Cth, 111872528.
  L-Serine => Dehydroalanine. L-Serine <=> Dehydroalanine + H2O (R00590, EC 4.3.1.17). Catalysed by L-serine/L-threonine ammonia-lyase: 111862567, 111869431.
  O-Phospho-L-serine <=> 3-Phosphonooxypyruvate. O-Phospho-L-serine + 2-Oxoglutarate <=> 3-Phosphonooxypyruvate + L-Glutamate (R04173, EC 2.6.1.52). Catalysed by phosphoserine aminotransferase: 111861928.
  3-Phosphonooxypyruvate <=> 3-Phospho-D-glycerate. 3-Phospho-D-glycerate + NAD+ <=> 3-Phosphonooxypyruvate + NADH + H+ (R01513, EC 1.1.1.95). Catalysed by D-3-phosphoglycerate dehydrogenase / 2-oxoglutarate reductase: 111864735.
  (2R)-3-Sulfolactate <=> 3-Sulfopyruvate. (2R)-3-Sulfolactate + NAD+ <=> 3-Sulfopyruvate + NADH + H+ (R07136, EC 1.1.1.37). Catalysed by malate dehydrogenase: Mdh1 (111874998); malate dehydrogenase: Mdh2 (111869430).

[Compounds on the reference map, across all species]
S-Adenosyl-L-methionine; S-Adenosyl-L-homocysteine; Pyruvate; L-Alanine; L-Aspartate; Glutathione; Sulfate; L-Serine; L-Methionine; Sulfite; L-Cysteine; 2-Oxobutanoate; L-Homocysteine; 5'-Methylthioadenosine; 3-Phospho-D-glycerate; L-Homoserine; Hydrogen sulfide; Methanethiol; L-Aspartate 4-semialdehyde; L-Cystine; L-Cysteate; 3-Sulfino-L-alanine; D-Cysteine; Mercaptopyruvate; O-Acetyl-L-serine; O-Phospho-L-serine; O-Acetyl-L-homoserine; O-Succinyl-L-homoserine; S-Adenosylmethioninamine; 4-Methylthio-2-oxobutanoic acid; 1-Aminocyclopropane-1-carboxylate; L-Homocystine; Thiocysteine; Dehydroalanine; L-Cystathionine; (S)-2-Aminobutanoate; L-Methionine S-oxide; 4-Phospho-L-aspartate; 5-Methylthio-D-ribose; N-Formylmethionine; 3-Phosphonooxypyruvate; S-Inosyl-L-homocysteine; S-Ribosyl-L-homocysteine; S-Methyl-5-thio-D-ribose 1-phosphate; S-Methyl-5-thio-D-ribulose 1-phosphate; Nicotianamine; Aminoacyl-L-methionine; S-Glutathionyl-L-cysteine; 3-Sulfinylpyruvate; 3-Sulfopyruvate; 3-Mercaptolactate; S-Sulfo-L-cysteine; Ethylene; 3-(Methylthio)propanoate; Sulfur dioxide; 1-Deoxy-D-xylulose 5-phosphate; HSO3-; (S)-3-Sulfolactate; (2R)-3-Sulfolactate; 1,2-Dihydroxy-5-(methylthio)pent-1-en-3-one; 2,3-Diketo-5-methylthiopentyl-1-phosphate; 2-Hydroxy-3-keto-5-methylthiopentenyl-1-phosphate; N-Acyl-L-homoserine lactone; 5'-S-Methyl-5'-thioinosine; gamma-L-Glutamyl-L-2-aminobutyrate; Ophthalmate; S-Methyl-1-thio-D-xylulose 5-phosphate

[Modules complete in this genome]
  Methionine degradation (M00035)
  Cysteine biosynthesis, homocysteine + serine => cysteine (M00338)

[Related pathways]
  Glycolysis / Gluconeogenesis; Alanine, aspartate and glutamate metabolism; Glycine, serine and threonine metabolism; Valine, leucine and isoleucine biosynthesis; Taurine and hypotaurine metabolism; Glutathione metabolism; Pyruvate metabolism; Propanoate metabolism; Pantothenate and CoA biosynthesis; Terpenoid backbone biosynthesis; Sulfur metabolism
